Pathway: Mismatch repair - Bifidobacterium pullorum subsp. gallinarum
KEGG pathway bgx03430
Organism: Bifidobacterium pullorum subsp. gallinarum (Prokaryotes > Bacteria > Actinomycetota > Bifidobacterium)
Derived from the reference map by orthology, which does not show that the pathway is active here.
Class: Genetic Information Processing > Replication and repair

DNA mismatch repair (MMR) is a highly conserved biological pathway that plays a key role in maintaining genomic stability. MMR corrects DNA mismatches generated during DNA replication, thereby preventing mutations from becoming permanent in dividing cells. MMR also suppresses homologous recombination and was recently shown to play a role in DNA damage signaling. Defects in MMR are associated with genome-wide instability, predisposition to certain types of cancer including HNPCC, resistance to certain chemotherapeutic agents, and abnormalities in meiosis and sterility in mammalian systems. The Escherichia coli MMR pathway has been extensively studied and is well characterized. In E. coli, the mismatch-activated MutS-MutL-ATP complex licenses MutH to incise the nearest unmethylated GATC sequence. UvrD and an exonuclease generate a gap. This gap is filled by pol III and DNA ligase. The GATC sites are then methylated by Dam. Several human MMR proteins have been identified based on their homology to E. coli MMR proteins. These include human homologs of MutS and MutL. Although E. coli MutS and MutL proteins are homodimers, human MutS and MutL homologs are heterodimers. The role of hemimethylated dGATC sites as a signal for strand discrimination is not conserved from E. coli to human. Human MMR is presumed to be nick-directed in vivo, and is thought to discriminate daughter and template strands using a strand-specific nick.

## Genes
  ESN35_02340: ATP-dependent helicase [K03657; EC 5.6.2.4]
  ESN35_02735: ATP-dependent helicase [K03657; EC 5.6.2.4]
  ESN35_04595: ATP-dependent DNA helicase PcrA [K03657; EC 5.6.2.4]
  ESN35_02485: exodeoxyribonuclease VII large subunit [K03601; EC 3.1.11.6]
  ESN35_02480: exodeoxyribonuclease VII small subunit [K03602; EC 3.1.11.6]
  ESN35_01515: single-stranded DNA-binding protein [K03111]
  ESN35_03130: single-stranded DNA-binding protein [K03111]
  ESN35_06810: single-stranded DNA-binding protein [K03111]
  ESN35_08135: single-stranded DNA-binding protein [K03111]
  ESN35_02875: DNA polymerase III subunit alpha [K02337; EC 2.7.7.7]
  ESN35_00285: DNA polymerase III subunit beta [K02338; EC 2.7.7.7]
  dnaX (ESN35_09965): DNA polymerase III subunit gamma/tau [K02343; EC 2.7.7.7]
  holA (ESN35_06240): DNA polymerase III subunit delta [K02340; EC 2.7.7.7]
  ESN35_09815: DNA polymerase III subunit delta' [K02341; EC 2.7.7.7]
  ESN35_03555: DNA polymerase III subunit epsilon [K02342; EC 2.7.7.7]
  ligA (ESN35_07105): NAD-dependent DNA ligase LigA [K01972; EC 6.5.1.2]
